Zymosterol biosynthesis in Panthera leo

Class: Steroid biosynthesis. Proteins placed by automatic annotation (unreviewed entries).

Sub-pathway: zymosterol from lanosterol
Step 5 of 6: 3beta-hydroxysteroid 3-dehydrogenase (EC 1.1.1.270); 3beta-(or 20alpha)-hydroxysteroid dehydrogenase (EC 1.1.1.210); 17beta-estradiol 17-dehydrogenase (EC 1.1.1.62). Genes: ENSPLOG00000016646.1 (A0A8C8XUC1)
  a 3beta-hydroxysteroid + NADP(+) = a 3-oxosteroid + NADPH + H(+) [RHEA:34787]
  3-dehydro-4alpha-methylzymosterol + NADPH + H(+) = 4alpha-methylzymosterol + NADP(+) [RHEA:36379]
  4alpha-methyl-5alpha-cholest-7-en-3beta-ol + NADP(+) = 4alpha-methyl-5alpha-cholest-7-en-3-one + NADPH + H(+) [RHEA:18409]
  5alpha-androstane-3beta,17beta-diol + NADP(+) = 17beta-hydroxy-5alpha-androstan-3-one + NADPH + H(+) [RHEA:16297]
  5alpha-cholest-8-en-3-one + NADPH + H(+) = 5alpha-cholest-8-en-3beta-ol + NADP(+) [RHEA:46852]
  4alpha-methyl-5alpha-cholest-8-en-3-one + NADPH + H(+) = 4alpha-methyl-5alpha-cholest-8-en-3beta-ol + NADP(+) [RHEA:46832]
  17beta-estradiol + NADP(+) = estrone + NADPH + H(+) [RHEA:24616]
  zymosterone + NADPH + H(+) = zymosterol + NADP(+) [RHEA:33459]
